Biotin biosynthesis in Sulfuricaulis limicola HA5

Genome GCF_002355735.1 (Gammaproteobacteria); 6 of 8 orthologous groups present.

- UbiE, Ubiquinone/menaquinone biosynthesis C-methylase UbiE/MenG (COG2226): SCL_RS01770 (WP_096359418.1, 253 aa), SCL_RS01980 (WP_096359499.1, 291 aa), SCL_RS02195 (WP_096359585.1, 287 aa), SCL_RS02885 (WP_172425895.1, 319 aa), SCL_RS03245 (WP_096359895.1, 220 aa), SCL_RS05450 (WP_096361855.1, 219 aa), SCL_RS06025 (WP_096360376.1, 255 aa), SCL_RS06320 (WP_096360432.1, 204 aa), SCL_RS06545 (WP_172425949.1, 267 aa), SCL_RS06995 (WP_096360554.1, 260 aa), SCL_RS08450 (WP_096360811.1, 583 aa), SCL_RS09160 (WP_096360940.1, 255 aa), SCL_RS09745 (WP_172426014.1, 275 aa), SCL_RS10855 (WP_096361231.1, 252 aa), SCL_RS13285 (WP_172426056.1, 254 aa), SCL_RS13325 (WP_096361668.1, 266 aa)
- BioF, 7-keto-8-aminopelargonate synthetase (COG0156; EC 2.3.1.47): SCL_RS01970 (WP_096359495.1, 380 aa)
  6-carboxyhexanoyl-[ACP] + L-alanine + H(+) = (8S)-8-amino-7-oxononanoate + holo-[ACP] + CO2
- BioA, Adenosylmethionine-8-amino-7-oxononanoate aminotransferase (COG0161; EC 2.6.1.62): SCL_RS12010 (WP_096361424.1, 450 aa)
  (8S)-8-amino-7-oxononanoate + S-adenosyl-L-methionine = S-adenosyl-4-methylsulfanyl-2-oxobutanoate + (7R,8S)-7,8-diammoniononanoate
- BioD, Dethiobiotin synthetase (COG0132; EC 6.3.3.3): SCL_RS01985 (WP_096359501.1, 229 aa)
  (7R,8S)-7,8-diammoniononanoate + CO2 + ATP = (4R,5S)-dethiobiotin + ADP + phosphate + 3 H(+)
- BioB, Biotin synthase (COG0502; EC 2.8.1.6): SCL_RS01550 (WP_096359336.1, 322 aa)
  (4R,5S)-dethiobiotin + (sulfur carrier)-SH + 2 reduced [2Fe-2S]-[ferredoxin] + 2 S-adenosyl-L-methionine = (sulfur carrier)-H + biotin + 2 5'-deoxyadenosine + 2 L-methionine + 2 oxidized [2Fe-2S]-[ferredoxin]
- BirA2, Biotin-protein ligase (COG0340; EC 6.3.4.15): SCL_RS11435 (WP_096361330.1, 327 aa)
  biotin + L-lysyl-[protein] + ATP = N(6)-biotinyl-L-lysyl-[protein] + AMP + diphosphate + H(+)
Not found in this genome: CypX (COG2124), BioW (COG1424)
